Organism: Saccharum spontaneum
Source: MapMan bin assignment (PLAZA 5.0)

Genes assigned to this bin (3):
- Sspon.05G0004380-3D
- Sspon.05G0004380-1A
- Sspon.05G0004380-2B

MapMan bin: Protein modification > glycosylation > N-linked glycosylation > dolichol-phosphate-linked oligosaccharide precursor assembly > alpha-1,3/1,6-mannosyltransferase (ALG2)
Identifier: 18.1.1.4.4
Parent bin: Protein modification > glycosylation > N-linked glycosylation > dolichol-phosphate-linked oligosaccharide precursor assembly
